Pathway: Sulfur metabolism - Paenibacillus sophorae
KEGG pathway psop00920
Organism: Paenibacillus sophorae (Prokaryotes > Bacteria > Bacilli > Paenibacillus)
Projected from a reference pathway through KEGG orthologs, so not all of it need apply to this organism.
Class: Metabolism > Energy metabolism

[Cysteine biosynthesis, serine => cysteine (module M00021, complete in this genome)]
(1) L-Serine => O-Acetyl-L-serine. L-Serine + Acetyl-CoA <=> O-Acetyl-L-serine + CoA (R00586, EC 2.3.1.30). Catalysed by serine O-acetyltransferase: cysE (KP014_00295), KP014_06445.
(2) O-Acetyl-L-serine + Hydrogen sulfide => L-Cysteine. O-Acetyl-L-serine + Hydrogen sulfide <=> L-Cysteine + Acetate (R00897, EC 2.5.1.47). Catalysed by cysteine synthase: cysK (KP014_03585), cysK (KP014_09305), cysK (KP014_15095), cysK (KP014_16500).

[Assimilatory sulfate reduction, sulfate => H2S (module M00176, partly present)]
(1) Sulfate <=> Adenylyl sulfate. ATP + Sulfate <=> Diphosphate + Adenylyl sulfate (R00529, EC 2.7.7.4). Catalysed by sulfate adenylyltransferase: sat (KP014_28210).
(2) Adenylyl sulfate => 3'-Phosphoadenylyl sulfate. Reaction R00509. No gene is listed for this step.
(3) 3'-Phosphoadenylyl sulfate => Sulfite. Thioredoxin + 3'-Phosphoadenylyl sulfate <=> Thioredoxin disulfide + Sulfite + Adenosine 3',5'-bisphosphate (R02021, EC 1.8.4.8). Catalysed by phosphoadenosine phosphosulfate reductase: KP014_20355, KP014_28215.
(4) Sulfite <=> Hydrogen sulfide. Hydrogen sulfide + 3 NADP+ + 3 H2O <=> Sulfite + 3 NADPH + 3 H+ (R00858, EC 1.8.1.2). Catalysed by sulfite reductase (NADPH) flavoprotein alpha-component: KP014_17780, KP014_18215; sulfite reductase (NADPH) hemoprotein beta-component: cysI (KP014_18210).

[Further reactions]
  3'-Phosphoadenylyl sulfate => Adenylyl sulfate. 3'-Phosphoadenylyl sulfate + H2O <=> Adenylyl sulfate + Orthophosphate (R00508, EC 3.1.3.7). Catalysed by bifunctional oligoribonuclease and PAP phosphatase NrnA: KP014_19600.
  O-Succinyl-L-homoserine + Hydrogen sulfide => Succinate + L-Homocysteine. O-Succinyl-L-homoserine + Hydrogen sulfide <=> L-Homocysteine + Succinate (R01288, EC 2.5.1.48). Catalysed by cystathionine gamma-synthase: KP014_11875.
  Thiosulfate => Sulfite. Thiosulfate + Cyanide ion <=> Sulfite + Thiocyanate (R01931, EC 2.8.1.1). Catalysed by thiosulfate/3-mercaptopyruvate sulfurtransferase: KP014_16595.
  L-Homoserine => O-Succinyl-L-homoserine. Succinyl-CoA + L-Homoserine <=> CoA + O-Succinyl-L-homoserine (R01777, EC 2.3.1.46). Catalysed by homoserine O-succinyltransferase/O-acetyltransferase: metA (KP014_11870).
  Alkanesulfonate => Sulfite. Alkanesulfonate + Reduced FMN + Oxygen <=> Aldehyde + FMN + Sulfite + H2O (R07210, EC 1.14.14.5). Catalysed by FMN reductase: ssuE (KP014_05275); alkanesulfonate monooxygenase: KP014_14595.
  Methanesulfonic acid => Sulfite. Methanesulfonic acid + Reduced FMN + Oxygen <=> FMN + Sulfite + H2O + Formaldehyde (R10206, EC 1.14.14.34, 1.14.14.5). Catalysed by FMN reductase: ssuE; alkanesulfonate monooxygenase: KP014_14595.

[Other genes on the map]
  KP014_05160: sulfate ABC transporter substrate-binding protein [K23163]
  KP014_09990: sulfate ABC transporter substrate-binding protein [K23163]
  cysT (KP014_05165): sulfate ABC transporter permease subunit CysT [K02046]
  cysT (KP014_09975): sulfate ABC transporter permease subunit CysT [K02046]
  cysW (KP014_05170): sulfate ABC transporter permease subunit CysW [K02047]
  KP014_09980: sulfate ABC transporter permease subunit [K02047]
  cysA (KP014_09985): sulfate ABC transporter ATP-binding protein [K02045; EC 7.3.2.3]
  KP014_24905: aliphatic sulfonate ABC transporter substrate-binding protein [K15551]
  KP014_24910: ABC transporter permease subunit [K15552]
  KP014_24900: ABC transporter ATP-binding protein [K10831; EC 7.6.2.7]
  KP014_27390: ABC transporter substrate-binding protein [K15553]
  KP014_11690: aliphatic sulfonate ABC transporter substrate-binding protein [K15553]
  KP014_27405: ABC transporter permease [K15554]
  KP014_27410: ABC transporter permease [K15554]
  KP014_27415: ABC transporter ATP-binding protein [K15555; EC 7.6.2.14]
  KP014_11700: ATP-binding cassette domain-containing protein [K15555; EC 7.6.2.14]

[Modules complete in this genome]
  Cysteine biosynthesis, serine => cysteine (M00021)
